RNA processing > organelle machinery > RNA modification > C-to-U RNA editing > PPR-type RNA editing factor activities > RNA editing factor (CREF3)
Brassica oleracea, MapMan bin assignment (PLAZA 5.0)

Identifier: 16.11.3.3.4.33
Parent bin: RNA processing > organelle machinery > RNA modification > C-to-U RNA editing > PPR-type RNA editing factor activities

Genes assigned to this bin (1):
- BolC1t04971H
